A KEGG organism pathway
Organism: Pantherophis guttatus (corn snake) (Eukaryotes > Animals > Reptiles > Squamata)
Genes are placed on KEGG's reference pathway by orthology. The organism may not use every step.

## Reaction sequence 1 (genes listed for only part of it)
(1) D-Glucose 1-phosphate => UDP-glucose. UTP + D-Glucose 1-phosphate <=> Diphosphate + UDP-glucose (R00289, EC 2.7.7.9). Catalysed by UTP--glucose-1-phosphate uridylyltransferase: UGP2 (117674459).
(2) UDP-glucose => Amylose. UDP-glucose + Amylose <=> UDP + Amylose (R00292, EC 2.4.1.11). Catalysed by glycogen synthase: GYS1 (117669126), GYS2 (117679856); glycogenin: GYG2 (117673802), GYG1 (117678304).
(3) From the substrate of step 1: D-Glucose 1-phosphate => ADP-glucose. Reaction R00948. No gene is listed for this step.
(4) ADP-glucose => Amylose. Reaction R02421. No gene is listed for this step.
(5) Amylose <=> Starch (R02110, EC 2.4.1.18). Catalysed by 1,4-alpha-glucan branching enzyme: GBE1 (117667185).

## Reaction sequence 2
(1) Starch => D-Glucose 1-phosphate. Starch + Orthophosphate <=> Amylose + D-Glucose 1-phosphate (R02111, EC 2.4.1.1). Catalysed by glycogen phosphorylase: PYGM (117669692), PYGB (117671544), PYGL (117675055); glycogen debranching enzyme: AGL (117677202).
(2) D-Glucose 1-phosphate <=> D-Glucose 6-phosphate (R08639, EC 5.4.2.2). Catalysed by phosphoglucomutase: PGM1 (117664320).

## Further reactions
* D-Glucose => D-Glucose 6-phosphate. ATP + D-Glucose <=> ADP + D-Glucose 6-phosphate (R00299, EC 2.7.1.1, 2.7.1.2). Catalysed by hexokinase: 117673332, 117677991, 117677992, HK3 (117680017); glucokinase: GCK (117677051).
* D-Glucose 6-phosphate => D-Glucose. D-Glucose 6-phosphate + H2O <=> D-Glucose + Orthophosphate (R00303, EC 3.1.3.9). Catalysed by glucose-6-phosphatase: G6PC3 (117664486), 117664847, 117665055.
* alpha,alpha-Trehalose => D-Glucose. alpha,alpha-Trehalose + H2O <=> 2 D-Glucose (R00010, EC 3.2.1.28). Catalysed by alpha,alpha-trehalase: TREH (117670198).
* D-Glucose 6-phosphate <=> D-Fructose 6-phosphate (R00771, EC 5.3.1.9). Catalysed by glucose-6-phosphate isomerase: GPI (117670439).
* D-Glucose 1-phosphate => alpha-D-Glucose 1,6-bisphosphate. 3-Phospho-D-glyceroyl phosphate + D-Glucose 1-phosphate <=> 3-Phospho-D-glycerate + alpha-D-Glucose 1,6-bisphosphate (R01660, EC 2.7.1.106). Catalysed by glucose-1,6-bisphosphate synthase: PGM2L1 (117676421).
* Cellobiose => D-Glucose. Cellobiose + H2O <=> 2 D-Glucose (R00306, EC 3.2.1.21). Catalysed by beta-glucosidase: 117663325.
* Cellodextrin => Cellobiose + D-Glucose. Cellodextrin + (n-2) H2O <=> (n-2) D-Glucose + Cellobiose (R02887, EC 3.2.1.21). Catalysed by beta-glucosidase: 117663325.
* Starch => D-Glucose. Starch + H2O <=> D-Glucose + Starch (R01790, EC 3.2.1.3). Catalysed by maltase-glucoamylase: SI (117678221).
* Starch <=> Dextrin + Maltose (R02112, EC 3.2.1.1). Catalysed by alpha-amylase: 117677277, 117677279.
* Maltose => D-Glucose. Maltose + H2O <=> 2 D-Glucose (R00028, EC 3.2.1.20). Catalysed by maltase-glucoamylase: SI; lysosomal alpha-glucosidase: GAA (117663002), 117679547; neutral alpha-glucosidase C: GANC (117665636).
* Dextrin => D-Glucose. Dextrin + H2O <=> D-Glucose + Dextrin (R01791, EC 3.2.1.3). Catalysed by maltase-glucoamylase: SI.
* Maltodextrin => Maltose. Maltodextrin + H2O <=> Maltose (R11262, EC 3.2.1.1). Catalysed by alpha-amylase: 117677277, 117677279.
* UDP-glucose => D-Glucose 1-phosphate. UDP-glucose + H2O <=> UMP + D-Glucose 1-phosphate (R00287, EC 3.6.1.9). Catalysed by ectonucleotide pyrophosphatase/phosphodiesterase family member 1/3: ENPP3 (117666268), 117666270.
* Sucrose => D-Glucose + D-Fructose. Sucrose + H2O <=> D-Fructose + D-Glucose (R00801, EC 3.2.1.20). Catalysed by maltase-glucoamylase: SI; lysosomal alpha-glucosidase: GAA, 117679547; neutral alpha-glucosidase C: GANC.
* D-Fructose => D-Fructose 6-phosphate. ATP + D-Fructose <=> ADP + D-Fructose 6-phosphate (R00760, EC 2.7.1.1). Catalysed by hexokinase: 117673332, 117677991, 117677992, HK3.
* beta-D-Glucoside => D-Glucose. beta-D-Glucoside + H2O <=> D-Glucose + ROH (R03527, EC 3.2.1.21). Catalysed by beta-glucosidase: 117663325.

## Other genes on the map
* PGM2 (117680042): phosphopentomutase [K15779; EC 5.4.2.2, 5.4.2.7]

Name of this pathway: Starch and sucrose metabolism - Pantherophis guttatus (corn snake)
KEGG pathway pgut00500
Class: Metabolism > Carbohydrate metabolism

## Modules complete in this genome
* Glycogen degradation, glycogen => glucose-6P (M00855)
* Glycogen biosynthesis, glucose-1P => glycogen/starch (M00854)
